Ubiquinone and other terpenoid-quinone biosynthesis in Candidatus Pelagibacter ubique HTCC1062
Subsystem of KBase model GCF_000012345.1, a genome-scale metabolic model of Candidatus Pelagibacter ubique HTCC1062. It holds 13 reactions and 6 genes.
The model file names no subsystems; reactions are grouped by the subsystem or pathway that their identifiers have in BiGG, VMH, KEGG or MetaCyc, so a group may be only a fragment of its pathway.

reaction | equation | compartment | EC | gene rule | PMID
rxn05034_c0: solanesyl-diphosphate:4-hydroxybenzoate nonaprenyltransferase | 4-Hydroxybenzoate + Solanesyl diphosphate <-> PPi + H+ + Nonaprenyl-4-hydroxybenzoate | cytosol | 2.5.1.39 | ubiA | -
rxn00527_c0: L-Tyrosine:2-oxoglutarate aminotransferase | 2-Oxoglutarate + L-Tyrosine <-> L-Glutamate + p-hydroxyphenylpyruvate | cytosol | 2.6.1.1, 2.6.1.5, 2.6.1.57 | SAR11_RS00410 or hisC | -
rxn03893_c0: all-trans-octaprenyl-diphosphate:4-hydroxybenzoate 3-octaprenyltransferase | 4-Hydroxybenzoate + Farnesylfarnesylgeraniol -> PPi + H+ + 3-Octaprenyl-4-hydroxybenzoate | cytosol | 2.5.1.-, 2.5.1.39 | ubiA | -
rxn03393_c0: 3-octaprenyl-4-hydroxybenzoate carboxy-lyase | H+ + 3-Octaprenyl-4-hydroxybenzoate -> CO2 + 2-Octaprenylphenol | cytosol | 4.1.1.- | - | -
rxn03394_c0: rxn03394 | NADPH + O2 + H+ + 2-Octaprenylphenol -> H2O + NADP + 2-Octaprenyl-6-hydroxyphenol | cytosol | 1.14.13.- | ubiB | -
rxn03395_c0: S-adenosyl-L-methionine:3-(all-trans-octaprenyl)benzene-1,2-diol 2-O-methyltransferase | S-Adenosyl-L-methionine + 2-Octaprenyl-6-hydroxyphenol <-> S-Adenosyl-homocysteine + H+ + 2-Octaprenyl-6-methoxyphenol | cytosol | 2.1.1.222 | ubiG | -
rxn11946_c0: 3-demethylubiquinone-9 3-o-methyltransferase | S-Adenosyl-L-methionine + 2-Octaprenyl-3-methyl-5-hydroxy-6-methoxy-1,4-benzoquinone <-> S-Adenosyl-homocysteine + H+ + Ubiquinone-8 | cytosol | 2.1.1.64 | ubiG | -
rxn03397_c0 | S-Adenosyl-L-methionine + 2-Octaprenyl-6-methoxy-1,4-benzoquinone -> S-Adenosyl-homocysteine + H+ + 2-Octaprenyl-3-methyl-6-methoxy-1,4-benzoquinone | cytosol | 2.1.1.201 | - | -
rxn04139_c0: 2-Octaprenyl-3-methyl-6-methoxy-1,4-benzoquinone ,NADPH2:oxygen oxidoreductase | NADPH + O2 + H+ + 2-Octaprenyl-3-methyl-6-methoxy-1,4-benzoquinone -> H2O + NADP + 2-Octaprenyl-3-methyl-5-hydroxy-6-methoxy-1,4-benzoquinone | cytosol | 1.14.13.- | SAR11_RS02100 | -
rxn02832_c0: (1R,6R)-6-hydroxy-2-succinylcyclohexa-2,4-diene-1-carboxylate hydrolyase (2-succinylbenzoate-forming) | SHCHC -> H2O + Succinylbenzoate | cytosol | 4.2.1.113 | - | -
rxn02831_c0: O-Succinylbenzoate:CoA ligase (AMP-forming) | ATP + CoA + Succinylbenzoate -> PPi + AMP + H+ + Succinylbenzoyl-CoA | cytosol | 6.2.1.26 | - | -
rxn02898_c0: O-Succinylbenzoyl-CoA 1,4-dihydroxy-2-naphthoate-lyase | Succinylbenzoyl-CoA -> CoA + 1-4-Dihydroxy-2-naphthoate | cytosol | 4.1.3.36 | - | -
rxn01258_c0: Chorismate hydroxymutase | Chorismate -> Isochorismate | cytosol | 5.4.4.2, 5.4.99.6 | - | -